Organism: Lotus japonicus
Source: MapMan bin assignment (MapMan store resource 543)

Catalytic component NAA20 (1):
lotjagi5g1v0295500

Auxiliary component NAA25 (1):
lotjagi6g1v0108500

MapMan bin: Protein modification > acetylation > NatB N-terminal acetylase complex
Identifier: 18.2.2
Parent bin: Protein modification > acetylation
Child terms with annotated genes: Protein modification > acetylation > NatB N-terminal acetylase complex > catalytic component NAA20 (1); Protein modification > acetylation > NatB N-terminal acetylase complex > auxiliary component NAA25 (1)
